Organism: Trochodendron aralioides
Source: MapMan bin assignment (PLAZA 5.0)

Genes assigned to this bin (1):
- TAR627G0042

MapMan bin: Nucleotide metabolism > pyrimidines > de novo biosynthesis > dihydroorotase
Identifier: 6.2.1.3
Parent bin: Nucleotide metabolism > pyrimidines > de novo biosynthesis
